L-phenylalanine biosynthesis in Agrobacterium tomkonis CFBP 6623

Class: Amino-acid biosynthesis. Proteins placed by automatic annotation (unreviewed entries).

Sub-pathway: phenylpyruvate from prephenate
Step 1 of 1: prephenate dehydratase (EC 4.2.1.51). Genes: pheA (AGR3A_Cc440041, A0A1S7QPB3)
  prephenate + H(+) = 3-phenylpyruvate + CO2 + H2O [RHEA:21648]
